# Ribosome - Phytobacter sp. MRY16-398
KEGG pathway mety03010
Organism: Phytobacter sp. MRY16-398 (Prokaryotes > Bacteria > Enterobacteria > Phytobacter)
Projected from a reference pathway through KEGG orthologs, so not all of it need apply to this organism.
Class: Genetic Information Processing > Translation

[Genes]
- rpsA (MRY16398_38230): 30S ribosomal protein S1 [K02945]
- rpsB (MRY16398_46300): 30S ribosomal protein S2 [K02967]
- rpsC (MRY16398_04710): 30S ribosomal protein S3 [K02982]
- rpsD (MRY16398_04880): 30S ribosomal protein S4 [K02986]
- rpsE (MRY16398_04820): 30S ribosomal protein S5 [K02988]
- rpsF (MRY16398_50580): 30S ribosomal protein S6 [K02990]
- rpsG (MRY16398_04580): 30S ribosomal protein S7 [K02992]
- rpsH (MRY16398_04790): 30S ribosomal protein S8 [K02994]
- rpsI (MRY16398_05460): 30S ribosomal protein S9 [K02996]
- rpsJ (MRY16398_04640): 30S ribosomal protein S10 [K02946]
- rpsK (MRY16398_04870): 30S ribosomal protein S11 [K02948]
- rpsL (MRY16398_04570): 30S ribosomal protein S12 [K02950]
- rpsM (MRY16398_04860): 30S ribosomal protein S13 [K02952]
- rpsN (MRY16398_04780): 30S ribosomal protein S14 [K02954]
- rpsO (MRY16398_06050): 30S ribosomal protein S15 [K02956]
- rpsP (MRY16398_12170): 30S ribosomal protein S16 [K02959]
- rpsQ (MRY16398_04740): 30S ribosomal protein S17 [K02961]
- rpsR (MRY16398_50560): 30S ribosomal protein S18 [K02963]
- rpsS (MRY16398_04690): 30S ribosomal protein S19 [K02965]
- rpsT (MRY16398_48010): 30S ribosomal protein S20 [K02968]
- rpsU (MRY16398_07160): 30S ribosomal protein S21 [K02970]
- rplA (MRY16398_53830): 50S ribosomal protein L1 [K02863]
- rplB (MRY16398_04680): 50S ribosomal protein L2 [K02886]
- rplC (MRY16398_04650): 50S ribosomal protein L3 [K02906]
- rplD (MRY16398_04660): 50S ribosomal protein L4 [K02926]
- rplE (MRY16398_04770): 50S ribosomal protein L5 [K02931]
- rplF (MRY16398_04800): 50S ribosomal protein L6 [K02933]
- rplL (MRY16398_53810): 50S ribosomal protein L7/L12 [K02935]
- rplI (MRY16398_50550): 50S ribosomal protein L9 [K02939]
- rplJ (MRY16398_53820): 50S ribosomal protein L10 [K02864]
- rplK (MRY16398_53840): 50S ribosomal protein L11 [K02867]
- rplM (MRY16398_05450): 50S ribosomal protein L13 [K02871]
- rplN (MRY16398_04750): 50S ribosomal protein L14 [K02874]
- rplO (MRY16398_04840): 50S ribosomal protein L15 [K02876]
- rplP (MRY16398_04720): 50S ribosomal protein L16 [K02878]
- rplQ (MRY16398_04900): 50S ribosomal protein L17 [K02879]
- rplR (MRY16398_04810): 50S ribosomal protein L18 [K02881]
- rplS (MRY16398_12200): 50S ribosomal protein L19 [K02884]
- rplT (MRY16398_23060): 50S ribosomal protein L20 [K02887]
- rplU (MRY16398_05870): 50S ribosomal protein L21 [K02888]
- rplV (MRY16398_04700): 50S ribosomal protein L22 [K02890]
- rplW (MRY16398_04670): 50S ribosomal protein L23 [K02892]
- rplX (MRY16398_04760): 50S ribosomal protein L24 [K02895]
- rplY (MRY16398_16730): 50S ribosomal protein L25 [K02897]
- rpmA (MRY16398_05880): 50S ribosomal protein L27 [K02899]
- rpmB (MRY16398_01160): 50S ribosomal protein L28 [K02902]
- rpmC (MRY16398_04730): 50S ribosomal protein L29 [K02904]
- rpmD (MRY16398_04830): 50S ribosomal protein L30 [K02907]
- rpmE2 (MRY16398_43640): 50S ribosomal protein L31 type B [K02909]
- rpmE (MRY16398_55180): 50S ribosomal protein L31 [K02909]
- rpmF (MRY16398_21280): 50S ribosomal protein L32 [K02911]
- rpmG (MRY16398_01170): 50S ribosomal protein L33 [K02913]
- rpmI (MRY16398_23050): 50S ribosomal protein L35 [K02916]
- MRY16398_r0130: 16S ribosomal RNA [K01977]
- MRY16398_r0010: 16S ribosomal RNA [K01977]
- MRY16398_r0160: 16S ribosomal RNA [K01977]
- MRY16398_r0150: 23S ribosomal RNA [K01980]
- MRY16398_r0090: 23S ribosomal RNA [K01980]
- MRY16398_r0060: 23S ribosomal RNA [K01980]
- MRY16398_r0020: 23S ribosomal RNA [K01980]
- MRY16398_r0030: 5S ribosomal RNA [K01985]
